# Basal transcription factors - Vitis riparia (riverbank grape)
KEGG pathway vri03022
Organism: Vitis riparia (riverbank grape) (Eukaryotes > Plants > Eudicots > Grape family)
Genes are placed on KEGG's reference pathway by orthology. The organism may not use every step.
Class: Genetic Information Processing > Transcription

Genes:
117916161: transcription initiation factor IIA subunit 1-like [K03122]
117907739: transcription initiation factor IIA subunit 2 [K03123]
117904636: transcription initiation factor IIB-2-like [K03124]
117912364: plant-specific TFIIB-related protein 1 [K03124]
117916817: transcription initiation factor IIB-like [K03124]
117920480: transcription initiation factor IIB-2 [K03124]
117916103: TATA-box-binding protein [K03120]
117926539: transcription initiation factor TFIID subunit 1 isoform X1 [K03125; EC 2.3.1.48, 2.7.11.1]
117904486: transcription initiation factor TFIID subunit 2 isoform X1 [K03128]
117915700: transcription initiation factor TFIID subunit 7 [K03132]
117905257: transcription initiation factor TFIID subunit 8 [K14649]
117920510: transcription initiation factor TFIID subunit 8 [K14649]
117930119: transcription initiation factor TFIID subunit 8-like [K14649]
117930677: transcription initiation factor TFIID subunit 10-like [K03134]
117931720: transcription initiation factor TFIID subunit 10-like [K03134]
117932823: transcription initiation factor TFIID subunit 10-like isoform X1 [K03134]
117912526: transcription initiation factor TFIID subunit 5 [K03130]
117906520: transcription initiation factor TFIID subunit 4b-like isoform X1 [K03129]
117906564: LOW QUALITY PROTEIN: transcription initiation factor TFIID subunit 4b-like [K03129]
117911419: transcription initiation factor TFIID subunit 4b-like isoform X1 [K03129]
117920787: transcription initiation factor TFIID subunit 12 isoform X1 [K03126]
117922177: transcription initiation factor TFIID subunit 12b isoform X1 [K03126]
117908903: transcription initiation factor TFIID subunit 6-like [K03131]
117926596: transcription initiation factor TFIID subunit 6-like [K03131]
117921439: transcription initiation factor TFIID subunit 9 [K03133]
117909372: transcription initiation factor TFIID subunit 11-like [K03135]
117934286: transcription initiation factor TFIID subunit 11 isoform X1 [K03135]
117918440: transcription initiation factor TFIID subunit 13 [K03127]
117924558: general transcription factor IIE subunit 1-like [K03136]
117927276: general transcription factor IIE subunit 2 [K03137]
117923780: transcription initiation factor IIF subunit alpha [K03138]
117906933: general transcription factor IIF subunit 2 isoform X1 [K03139; EC 5.6.2.-]
117928756: general transcription factor IIF subunit 2 [K03139; EC 5.6.2.-]
117909337: general transcription and DNA repair factor IIH subunit TFB1-1 isoform X1 [K03141]
117915928: general transcription factor IIH subunit 2 [K03142]
117907303: general transcription and DNA repair factor IIH subunit TFB4 isoform X1 [K03143]
117924116: general transcription and DNA repair factor IIH subunit TFB2 [K03144]
117933307: general transcription and DNA repair factor IIH helicase subunit XPB1 [K10843; EC 5.6.2.4]
117918958: general transcription and DNA repair factor IIH helicase subunit XPD [K10844; EC 5.6.2.3]
117928480: general transcription and DNA repair factor IIH subunit TFB5 [K10845]
117904844: cyclin-dependent kinase D-3 [K02202; EC 2.7.11.22, 2.7.11.23]
117929549: cyclin-dependent kinase D-1 [K02202; EC 2.7.11.22, 2.7.11.23]
117925569: uncharacterized protein LOC117925569 [K10842]
117910541: cyclin-H1-1-like [K06634]
117929509: cyclin-H1-1-like [K06634]
